One subsystem of Gut microbiome atlas model msp_0765, a genome-scale metabolic model of unclassified Prevotellaceae (metagenomic species pangenome msp_0765): 15 reactions.
The model file names no subsystems; reactions are grouped by the subsystem or pathway that their identifiers have in BiGG, VMH, KEGG or MetaCyc, so a group may be only a fragment of its pathway.

- ATP + Oxaloacetate + H+ → ADP + CO2 + Phosphoenolpyruvate in the cytosol. ATP:oxaloacetate carboxy-lyase (transphosphorylating) (EC 4.1.1.49), no gene assigned.
- ADP + Phosphoenolpyruvate → ATP + Pyruvate in the cytosol. ATP:pyruvate O2-phosphotransferase (EC 2.7.1.40), no gene assigned.
- Pyruvate + TPP + H+ → CO2 + 2-Hydroxyethyl-ThPP in the cytosol. pyruvate:thiamin diphosphate acetaldehydetransferase (EC 1.2.4.1, 2.2.1.6, 4.1.1.1), no gene assigned.
- CoA + Pyruvate + 2 Oxidizedferredoxin → CO2 + Acetyl-CoA + 2 H+ + 2 Reducedferredoxin in the cytosol. pyruvate:ferredoxin 2-oxidoreductase (CoA-acetylating) (EC 1.2.7.1), no gene assigned.
- 2-Phospho-D-glycerate ⇌ H2O + Phosphoenolpyruvate in the cytosol. 2-Phospho-D-glycerate hydro-lyase (EC 4.2.1.11), no gene assigned.
- NAD + Ethanol ⇌ NADH + H+ + Acetaldehyde in the cytosol. Ethanol:NAD+ oxidoreductase (EC 1.1.1.1, 1.1.1.71), no gene assigned.
- Glucose-1-phosphate ⇌ D-glucose-6-phosphate in the cytosol. alpha-D-Glucose 1-phosphate 1,6-phosphomutase (EC 5.4.2.2, 5.4.2.5), no gene assigned.
- D-glucose-6-phosphate ⇌ beta-D-Glucose 6-phosphate in the cytosol. alpha-D-Glucose 6-phosphate ketol-isomerase (EC 5.1.3.15, 5.3.1.9), no gene assigned.
- beta-D-Glucose 6-phosphate ⇌ D-fructose-6-phosphate in the cytosol. beta-D-Glucose 6-phosphate ketol-isomerase (EC 5.3.1.9), no gene assigned.
- Glyceraldehyde3-phosphate ⇌ Glycerone-phosphate in the cytosol. D-Glyceraldehyde-3-phosphate ketol-isomerase (EC 5.3.1.1), no gene assigned.
- NAD + Phosphate + Glyceraldehyde3-phosphate ⇌ NADH + 1,3-Bisphospho-D-glycerate in the cytosol. D-Glyceraldehyde-3-phosphate:NAD+ oxidoreductase(phosphorylating) (EC 1.2.1.12, 1.2.1.13, 1.2.1.59), no gene assigned.
- ADP + 1,3-Bisphospho-D-glycerate → ATP + H+ + 3-Phosphoglycerate in the cytosol. ATP:3-phospho-D-glycerate 1-phosphotransferase (EC 2.7.2.3), no gene assigned.
- 2-Phospho-D-glycerate ⇌ 3-Phosphoglycerate in the cytosol. 2-Phospho-D-glycerate 2,3-phosphomutase (EC 5.4.2.1, 5.4.2.4), no gene assigned.
- D-Glucose ⇌ beta-D-Glucose in the cytosol. alpha-D-Glucose 1-epimerase (EC 5.1.3.3), no gene assigned.
- ATP + beta-D-Glucose → ADP + beta-D-Glucose 6-phosphate in the cytosol. ATP:D-glucose 6-phosphotransferase (EC 2.7.1.1, 2.7.1.2), no gene assigned.

Subsystem: Glycolysis / Gluconeogenesis